Organism: Populus trichocarpa
Source: PlantGSEA

Genes (3):
- Potri.004G018200
- Potri.006G153000
- Potri.011G000900

Gene set: KEGG_DERLIN-2/3
Derlin-2/3
